Sulfur relay system - Edaphobacter albus
KEGG pathway edg04122
Organism: Edaphobacter albus (Prokaryotes > Bacteria > Acidobacteriota > Edaphobacter)
The steps and any description are KEGG's general ones. This genome's genes are matched to them by orthology.
Class: Genetic Information Processing > Folding, sorting and degradation

Ubiquitin and ubiquitin-like proteins (Ubls) are signalling messengers that control many cellular functions, such as cell proliferation, apoptosis, and DNA repair. It is suggested that Ub-protein modification evolved from prokaryotic sulfurtransfer systems. Molybdenum cofactor (Moco) and thiamin are sulfur-containing cofactors whose biosynthesis includes a key sulfur transfer step that uses unique sulfur carrier proteins, MoaD and ThiS. Ubiquitin, MoaD, and ThiS are all structurally related proteins whose C-termini are activated through adenylation by homologous E1-like enzymes. s2T biosynthesis may share similar chemistry with Moco and thiamin synthesis. In Saccharomyces cerevisiae, Urm1 and Uba4 function as part of a ubl protein conjugation system, though they have sequence homology to bacterial sulfur-transfer enzymes and the ability to function in sulfur transfer.

Interactions and regulation (reference wiring, genes placed by orthology)
  H7846_04880 [iscS]/H7846_16020 [iscS] activates sseA.
  moaD/H7846_09900 [moaD]/H7846_14415 [moaD] binds moeB/H7846_07245 [moeB].
  moaD/H7846_09900 [moaD]/H7846_14415 [moaD] activates H7846_13835 [MOCS2B].
  H7846_04880 [iscS]/H7846_16020 [iscS] activates moeB/H7846_07245 [moeB].

Genes
  H7846_04880: cysteine desulfurase [K04487; EC 2.8.1.7]
  H7846_16020: IscS subfamily cysteine desulfurase [K04487; EC 2.8.1.7]
  sseA (H7846_17535): 3-mercaptopyruvate sulfurtransferase [K01011; EC 2.8.1.1, 2.8.1.2]
  mnmA (H7846_14465): tRNA 2-thiouridine(34) synthase MnmA [K00566; EC 2.8.1.13]
  H7846_13835: molybdenum cofactor biosynthesis protein MoaE [K03635; EC 2.8.1.12]
  moaA (H7846_15585): GTP 3',8-cyclase MoaA [K03639; EC 4.1.99.22]
  H7846_09900: MoaD/ThiS family protein [K03636]
  moaD (H7846_13840): molybdopterin converting factor subunit 1 [K03636]
  H7846_14415: MoaD/ThiS family protein [K03636]
  H7846_07245: ThiF family adenylyltransferase [K21029; EC 2.7.7.80]
  moeB (H7846_14420): molybdopterin-synthase adenylyltransferase MoeB [K21147; EC 2.7.7.80, 2.7.7.-, 2.8.1.11, 2.8.1.-]
  moaC (H7846_05985): cyclic pyranopterin monophosphate synthase MoaC [K03637; EC 4.6.1.17]
  thiS (H7846_10285): sulfur carrier protein ThiS [K03154]
